Organism: Corynebacterium kutscheri. Proteins placed by automatic annotation (unreviewed entries).

Member: glycerol-3-phosphate dehydrogenase [NAD(P)(+)] (EC 1.1.1.94); glycerol-3-phosphate dehydrogenase (NAD(+)) (EC 1.1.1.8). Genes: gpsA (UL82_04350, A0A0F6R1J0)
  sn-glycerol 3-phosphate + NAD(+) = dihydroxyacetone phosphate + NADH + H(+) [RHEA:11092]
  sn-glycerol 3-phosphate + NADP(+) = dihydroxyacetone phosphate + NADPH + H(+) [RHEA:11096]

Pathway: glycerophospholipid metabolism (membrane lipid metabolism) in Corynebacterium kutscheri.
